# Chloroalkane and chloroalkene degradation - Lachnoanaerobaculum umeaense
KEGG pathway lua00625
Organism: Lachnoanaerobaculum umeaense (Prokaryotes > Bacteria > Clostridia > Lachnoanaerobaculum)
Derived from the reference map by orthology, which does not show that the pathway is active here.
Class: Metabolism > Xenobiotics biodegradation and metabolism

Reactions
* Chloroacetaldehyde => Chloroacetic acid. Chloroacetaldehyde + NAD+ + H2O <=> Chloroacetic acid + NADH + H+ (R05286, EC 1.2.1.3). Catalysed by aldehyde dehydrogenase (NAD+): D4A81_01870, D4A81_05130.
* trans-3-Chloro-2-propene-1-ol => trans-3-Chloroallyl aldehyde. trans-3-Chloro-2-propene-1-ol + NAD+ <=> trans-3-Chloroallyl aldehyde + NADH + H+ (R05233, EC 1.1.1.1). Catalysed by acetaldehyde dehydrogenase / alcohol dehydrogenase: D4A81_10750.
* trans-3-Chloroallyl aldehyde => trans-3-Chloroacrylic acid. trans-3-Chloroallyl aldehyde + H2O <=> trans-3-Chloroacrylic acid + 2 H+ (R05237, EC 1.2.1.3). Catalysed by aldehyde dehydrogenase (NAD+): D4A81_01870, D4A81_05130.
* cis-3-Chloro-2-propene-1-ol => cis-3-Chloroallyl aldehyde. cis-3-Chloro-2-propene-1-ol + NAD+ <=> cis-3-Chloroallyl aldehyde + NADH + H+ (R05234, EC 1.1.1.1). Catalysed by acetaldehyde dehydrogenase / alcohol dehydrogenase: D4A81_10750.
* cis-3-Chloroallyl aldehyde => cis-3-Chloroacrylic acid. cis-3-Chloroallyl aldehyde + H2O <=> cis-3-Chloroacrylic acid + 2 H+ (R05238, EC 1.2.1.3). Catalysed by aldehyde dehydrogenase (NAD+): D4A81_01870, D4A81_05130.
